Organism: Marchantia polymorpha
Source: MapMan bin assignment (MapMan store resource 538)

Genes assigned to this bin (1):
- mapoly0031s0037

MapMan bin: Vesicle trafficking > multi-pathway trafficking regulation > target membrane fusion > SNARE membrane fusion complexes > Qb-type SNARE components > NPSN-group component
Identifier: 22.5.3.1.2.4
Parent bin: Vesicle trafficking > multi-pathway trafficking regulation > target membrane fusion > SNARE membrane fusion complexes > Qb-type SNARE components
